Organism: Lotus japonicus
Source: MapMan bin assignment (PLAZA 5.0)

Genes assigned to this bin (2):
- Lj1g0004523
- Lj6g0017523

MapMan bin: Cytoskeleton organisation > actin and tubulin folding > CCT chaperonin folding complex > subunit beta (CCT2)
Identifier: 20.3.1.2
Parent bin: Cytoskeleton organisation > actin and tubulin folding > CCT chaperonin folding complex
